Adipocytokine signaling pathway - Zonotrichia albicollis (white-throated sparrow)
KEGG pathway zab04920
Organism: Zonotrichia albicollis (white-throated sparrow) (Eukaryotes > Animals > Birds > Passeriformes)
Projected from a reference pathway through KEGG orthologs, so not all of it need apply to this organism.
Class: Organismal Systems > Endocrine system

Increased adipocyte volume and number are positively correlated with leptin production, and negatively correlated with production of adiponectin. Leptin is an important regulator of energy intake and metabolic rate primarily by acting at hypothalamic nuclei. Leptin exerts its anorectic effects by modulating the levels of neuropeptides such as NPY, AGRP, and alpha-MSH. This leptin action is through the JAK kinase, STAT3 phosphorylation, and nuclear transcriptional effect. Adiponectin lowers plasma glucose and FFAs. These effects are partly accounted for by adiponectin-induced AMPK activation, which in turn stimulates skeletal muscle fatty acid oxidation and glucose uptake. Furthermore, activation of AMPK by adiponectin suppresses endogenous glucose production, concomitantly with inhibition of PEPCK and G6Pase expression. The proinflammatory cytokine TNFalpha has been implicated as a link between obesity and insulin resistance. TNFalpha interferes with early steps of insulin signaling. Several data have shown that TNFalpha inhibits IRS1 tyrosine phosphorylation by promoting its serine phosphorylation. Among the serine/threonine kinases activated by TNFalpha, JNK, mTOR and IKK have been shown to be involved in this phosphorylation.

## Interactions and regulation (reference wiring, genes placed by orthology)
  TNFRSF1A activates TRADD.
  TRADD activates TRAF2.
  TRAF2 indirectly activates MTOR, MAPK8/MAPK9/MAPK10 and CHUK/IKBKB.
  MTOR inhibits IRS1/IRS4/IRS2.
  CHUK/IKBKB phosphorylates NFKBIA/NFKBIE.
  CHUK/IKBKB inhibits IRS1/IRS4/IRS2 by phosphorylation.
  MAPK8/MAPK9/MAPK10 inhibits IRS1/IRS4/IRS2 by phosphorylation.
  TNFRSF1B activates TRAF2.
  NFKB1 dissociates from NFKBIA/NFKBIE.
  NFKB1 induces expression of SOCS3.
  SOCS3 inhibits IRS1/IRS4/IRS2 and JAK2.
  JAK2 activates STAT3 and PTPN11 by phosphorylation.
  STAT3 induces expression of SOCS3 and CPT1A.
  STAT3 represses expression of PPARGC1A, AGRP and NPY.
  CPT1A is linked to ACSL6 group (ACSL6, ACSL4, ACSL1, ACSL5, ACSL3, ACSBG2, ACSBG1) via Acyl-CoA.
  ACSL6 group is linked to Fatty acid (relation type not given).
  PRKCQ activates CHUK/IKBKB and MAPK8/MAPK9/MAPK10.
  PRKCQ is linked to Diacylglycerol (relation type not given).
  AKT1/AKT3 is linked to N-Acylsphingosine (relation type not given).
  CD36 is linked to Fatty acid (relation type not given).
  ADIPOQ activates ADIPOR1/ADIPOR2.
  ADIPOR1/ADIPOR2 indirectly activates PPARA.
  ADIPOR1/ADIPOR2 binds APPL1.
  PPARA induces expression of CPT1A.
  PPARA is linked to Long-chain fatty acid (relation type not given).
  Calcium cation activates CAMKK2.
  CAMKK2 activates PRKAA2 group (PRKAA2, PRKAA1, PRKAB2, PRKAB1, PRKAG3, PRKAG2, PRKAG1) by phosphorylation.
  PRKAA2 group indirectly activates SLC2A1.
  PRKAA2 group indirectly inhibits PCK1 and G6PC2/G6PC1.
  PRKAA2 group inhibits ACACB by phosphorylation.
  ACACB is linked to CPT1A via Malonyl-CoA.
  STK11 activates PRKAA2 group by phosphorylation.
  RXRA/RXRG is linked to 9-cis-Retinoic acid (relation type not given).

## Genes
  MAPK8 (102060543): mitogen-activated protein kinase 8 isoform X3 [K04440; EC 2.7.11.24]
  NFKBIA (102060600): NF-kappa-B inhibitor alpha [K04734]
  PPARA (102060793): peroxisome proliferator-activated receptor alpha [K07294]
  ACSL6 (102060919): long-chain-fatty-acid--CoA ligase 6 isoform X1 [K01897; EC 6.2.1.3]
  ACSBG2 (102061069): long-chain-fatty-acid--CoA ligase ACSBG2 isoform X1 [K15013; EC 6.2.1.3]
  IRS4 (102061645): insulin receptor substrate 4 [K07187]
  ACSL4 (102062000): long-chain-fatty-acid--CoA ligase 4 isoform X1 [K01897; EC 6.2.1.3]
  ACSL1 (102062106): long-chain-fatty-acid--CoA ligase 1 [K01897; EC 6.2.1.3]
  PRKAG3 (102062112): 5'-AMP-activated protein kinase subunit gamma-3 [K07200]
  ADIPOQ (102062183): adiponectin [K07296]
  CAMKK2 (102062312): calcium/calmodulin-dependent protein kinase kinase 2 [K07359; EC 2.7.11.17]
  MTOR (102062491): serine/threonine-protein kinase mTOR [K07203; EC 2.7.11.1]
  STAT3 (102062617): signal transducer and activator of transcription 3 [K04692]
  ADIPOR1 (102062720): adiponectin receptor protein 1 [K07297]
  ACSL5 (102062822): long-chain-fatty-acid--CoA ligase 5 isoform X1 [K01897; EC 6.2.1.3]
  G6PC2 (102063362): glucose-6-phosphatase 2 isoform X1 [K01084; EC 3.1.3.9]
  PCK1 (102063732): phosphoenolpyruvate carboxykinase, cytosolic [GTP] isoform X1 [K01596; EC 4.1.1.32]
  TNFRSF1B (102063739): tumor necrosis factor receptor superfamily member 1B [K05141]
  PRKAA2 (102063815): 5'-AMP-activated protein kinase catalytic subunit alpha-2 [K07198; EC 2.7.11.31]
  G6PC1 (102064265): glucose-6-phosphatase isoform X1 [K01084; EC 3.1.3.9]
  TNFRSF1A (102065462): tumor necrosis factor receptor superfamily member 1A [K03158]
  SLC2A1 (102065494): solute carrier family 2, facilitated glucose transporter member 1 [K07299]
  TRAF2 (102065720): TNF receptor-associated factor 2 [K03173; EC 2.3.2.27]
  PTPN11 (102066384): tyrosine-protein phosphatase non-receptor type 11 [K07293; EC 3.1.3.48]
  SOCS3 (102066446): suppressor of cytokine signaling 3 [K04696]
  PRKCQ (102067156): protein kinase C theta type [K18052; EC 2.7.11.13]
  IRS1 (102067323): insulin receptor substrate 1 [K16172]
  PRKAB2 (102067496): 5'-AMP-activated protein kinase subunit beta-2 isoform X1 [K07199]
  NFKBIE (102067613): NF-kappa-B inhibitor epsilon [K05872]
  PRKAG2 (102067698): 5'-AMP-activated protein kinase subunit gamma-2 isoform X2 [K07200]
  PRKAA1 (102067793): 5'-AMP-activated protein kinase catalytic subunit alpha-1 [K07198; EC 2.7.11.31]
  ACSL3 (102067856): long-chain-fatty-acid--CoA ligase 3 [K01897; EC 6.2.1.3]
  CPT1A (102067942): carnitine O-palmitoyltransferase 1, liver isoform [K08765; EC 2.3.1.21]
  IRS2 (102068148): insulin receptor substrate 2 [K07187]
  NPY (102068194): pro-neuropeptide Y [K05232]
  MAPK9 (102068975): mitogen-activated protein kinase 9 isoform X1 [K04440; EC 2.7.11.24]
  CD36 (102069244): platelet glycoprotein 4 [K06259]
  RXRA (102069296): retinoic acid receptor RXR-alpha [K08524]
  AGRP (102069591): agouti-related protein isoform X2 [K05231]
  PPARGC1A (102070642): peroxisome proliferator-activated receptor gamma coactivator 1-alpha [K07202]
  ADIPOR2 (102070761): adiponectin receptor protein 2 [K07297]
  MAPK10 (102070887): mitogen-activated protein kinase 10 isoform X1 [K04440; EC 2.7.11.24]
  AKT1 (102070994): RAC-alpha serine/threonine-protein kinase [K04456; EC 2.7.11.1]
  NFKB1 (102071106): nuclear factor NF-kappa-B p105 subunit isoform X2 [K02580]
  ACACB (102071196): LOW QUALITY PROTEIN: acetyl-CoA carboxylase 2 [K01946; EC 6.4.1.2, 6.3.4.14, 2.1.3.15]
  AKT3 (102071413): RAC-gamma serine/threonine-protein kinase isoform X1 [K04456; EC 2.7.11.1]
  STK11 (102072162): serine/threonine-protein kinase STK11 [K07298; EC 2.7.11.1]
  IKBKB (102073615): inhibitor of nuclear factor kappa-B kinase subunit beta [K07209; EC 2.7.11.10]
  ACSBG1 (102074158): long-chain-fatty-acid--CoA ligase ACSBG1 isoform X1 [K15013; EC 6.2.1.3]
  PRKAG1 (102074575): 5'-AMP-activated protein kinase subunit gamma-1 [K07200]
  CHUK (102074629): inhibitor of nuclear factor kappa-B kinase subunit alpha [K04467; EC 2.7.11.10]
  RXRG (102075141): retinoic acid receptor RXR-gamma [K08526]
  TRADD (102075190): LOW QUALITY PROTEIN: tumor necrosis factor receptor type 1-associated DEATH domain protein [K03171]
  PRKAB1 (102075256): 5'-AMP-activated protein kinase subunit beta-1 [K07199]
  JAK2 (102075359): tyrosine-protein kinase JAK2 [K04447; EC 2.7.10.2]
  APPL1 (102075407): DCC-interacting protein 13-alpha [K08733]

## Compounds on the reference map, across all species
Acyl-CoA; Calcium cation; Malonyl-CoA; Fatty acid; Diacylglycerol; N-Acylsphingosine; Long-chain fatty acid; 9-cis-Retinoic acid

## Related pathways
  MAPK signaling pathway; Insulin signaling pathway
